A KEGG organism pathway
Organism: Mus caroli (Ryukyu mouse) (Eukaryotes > Animals > Mammals > Rodents)
Derived from the reference map by orthology, which does not show that the pathway is active here.

Genes:
* Ada (110289345): adenosine deaminase isoform X1 [K01488; EC 3.5.4.4]
* Cd40 (110289392): tumor necrosis factor receptor superfamily member 5 isoform X1 [K03160]
* Cd40lg (110287416): CD40 ligand [K03161]
* Ung (110294788): uracil-DNA glycosylase [K03648; EC 3.2.2.27]
* Il2rg (110286942): cytokine receptor common subunit gamma isoform X1 [K05070]
* Il7r (110310926): interleukin-7 receptor subunit alpha isoform X1 [K05072]
* Tnfrsf13b (110306128): tumor necrosis factor receptor superfamily member 13B [K05150]
* Tnfrsf13c (110310955): tumor necrosis factor receptor superfamily member 13C isoform X1 [K05151]
* Tap1 (110312383): antigen peptide transporter 1 [K05653; EC 7.4.2.14]
* Tap2 (110312451): antigen peptide transporter 2 [K05654; EC 7.4.2.14]
* Lck (110292164): tyrosine-protein kinase Lck [K05856; EC 2.7.10.2]
* Cd3d (110302262): T-cell surface glycoprotein CD3 delta chain [K06450]
* Cd3e (110302127): T-cell surface glycoprotein CD3 epsilon chain [K06451]
* Cd4 (110296921): T-cell surface glycoprotein CD4 [K06454]
* Cd8a (110296743): T-cell surface glycoprotein CD8 alpha chain [K06458]
* Cd8b (110296888): T-cell surface glycoprotein CD8 beta chain [K06459]
* Cd19 (110299158): B-lymphocyte antigen CD19 isoform X1 [K06465]
* Ptprc (110293032): receptor-type tyrosine-protein phosphatase C isoform X1 [K06478; EC 3.1.3.48]
* Cd79a (110299214): B-cell antigen receptor complex-associated protein alpha chain [K06506]
* Igll5 (110311729): immunoglobulin lambda-like polypeptide 5 [K06554]
* Icos (110303507): inducible T-cell costimulator [K06713]
* Ikbkg (110287188): NF-kappa-B essential modulator isoform X4 [K07210]
* Zap70 (110297598): tyrosine-protein kinase ZAP-70 [K07360; EC 2.7.10.2]
* Btk (110286488): tyrosine-protein kinase BTK [K07370; EC 2.7.10.2]
* Blnk (110285783): B-cell linker protein [K07371]
* Ciita (110311564): MHC class II transactivator isoform X1 [K08060; EC 2.7.11.1]
* Rfx5 (110291777): DNA-binding protein RFX5 isoform X1 [K08061]
* Rfxank (110300447): regulatory factor X-associated ankyrin-containing protein [K08062]
* Rfxap (110291319): regulatory factor X-associated protein [K08063]
* Aire (110303085): autoimmune regulator isoform X1 [K10603]
* Rag1 (110312570): V(D)J recombination-activating protein 1 [K10628; EC 2.3.2.27]
* Dclre1c (110289295): DNA cross-link repair 1C protein [K10887; EC 3.1.-.-]
* Rag2 (110312575): recombination-activating protein 2 [K10988]
* Aicda (110295779): activation-induced cytidine deaminase [K10989; EC 3.5.4.38]
* Jak3 (110299617): tyrosine-protein kinase JAK3 [K11218; EC 2.7.10.2]
* Orai1 (110294733): calcium release-activated calcium channel protein 1 [K16056]

The pathway described above: Primary immunodeficiency - Mus caroli (Ryukyu mouse)
KEGG pathway mcal05340
Class: Human Diseases > Immune disease

Primary immunodeficiencies (PIs) are a heterogeneous group of disorders, which affect cellular and humoral immunity or non-specific host defense mechanisms mediated by complement proteins, and cells such as phagocytes and natural killer (NK) cells. These disorders of the immune system cause increased susceptibility to infection, autoimmune disease, and malignancy. Most of PIs are due to genetic defects that affect cell maturation or function at different levels during hematopoiesis. Disruption of the cellular immunity is observed in patients with defects in T cells or both T and B cells. These cellular immunodeficiencies comprise 20% of all PIs. Disorders of humoral immunity affect B-cell differentiation and antibody production. They account for 70% of all PIs.
